Pseudomonas sp. GD03721
=======================

Carbohydrate-active enzymes of this genome, by CAZy family (locus or protein name [GenBank protein]).
Taxonomy ID: 2975373
Lineage: cellular organisms; Bacteria; Pseudomonadati; Pseudomonadota; Gammaproteobacteria; Pseudomonadales; Pseudomonadaceae; Pseudomonas; unclassified Pseudomonas
Glycoside Hydrolases (GH) in 19 proteins; GlycosylTransferases (GT) in 23 proteins; Carbohydrate Esterases (CE) in 3 proteins; Carbohydrate-Binding Modules (CBM) in 5 proteins

GH3
  N5O88_06655 (BglX) [WGG02910.1]
  N5O88_07405 (NagZ) [WGG03043.1]
GH13
  N5O88_07060 [WGG02979.1]
  N5O88_07035 [WGG02974.1]
GH13+CBM20
  N5O88_07020 [WGG02971.1]
GH23
  N5O88_07330 [WGG03028.1]
  N5O88_12450 [WGF99945.1]
  N5O88_05810 (MltF) [WGG02756.1]
GH23+CBM50+CBM50+CBM50
  N5O88_08185 [WGG03184.1]
GH33
  N5O88_21495 [WGG01568.1]
GH73
  N5O88_08735 (FlgJ) [WGG03273.1]
GH103
  N5O88_04025 [WGG02424.1]
  N5O88_03995 (MltB) [WGG02418.1]
GH104
  N5O88_05575 [WGG02715.1]
GH166+CE21
  N5O88_02885 [WGG03726.1]
GH186
  N5O88_06660 [WGG03753.1]
GHnc
  N5O88_10145 [WGG03537.1]
  N5O88_07615 (MltG) [WGG03081.1]
  N5O88_04000 [WGG02419.1]
GT2
  N5O88_06665 (MdoH) [WGG02911.1]
  N5O88_19295 [WGG01164.1]
  N5O88_19305 [WGG01166.1]
  N5O88_08515 [WGG03241.1]
GT4
  N5O88_08520 [WGG03242.1]
  N5O88_05115 [WGG02627.1]
  N5O88_19335 [WGG01172.1]
  N5O88_08525 [WGG03243.1]
  N5O88_02860 (PelF) [WGG02209.1]
  N5O88_13445 [WGG00130.1]
GT9
  N5O88_19340 (WaaC) [WGG01173.1]
  N5O88_19345 (WaaF) [WGG01174.1]
GT19
  N5O88_14640 (LpxB) [WGG00344.1]
GT20
  N5O88_07095 (GgpS) [WGG02984.1]
GT28
  N5O88_04845 (MurG) [WGG02578.1]
GT30
  N5O88_19210 (WaaA) [WGG01148.1]
GT51
  N5O88_19540 [WGG01211.1]
  N5O88_17815 (MrcB) [WGG00899.1]
  N5O88_01490 (MtgA) [WGG01968.1]
  N5O88_18625 (PbpC) [WGG01042.1]
GT104
  N5O88_11525 (EarP) [WGF99787.1]
GT119
  N5O88_04840 (FtsW) [WGG02577.1]
  N5O88_03990 (RodA) [WGG03731.1]
CE4
  N5O88_09105 (PuuE) [WGG03343.1]
CE11
  N5O88_04875 (LpxC) [WGG02583.1]
CBM50
  N5O88_14545 [WGG03812.1]
  N5O88_00225 [WGG01731.1]
  N5O88_19105 [WGG01128.1]